# AT2G22750 targets

Organism: Arabidopsis thaliana
Source: PlantRegMap
Method: promoter scan with the factor's binding motif, no further support

Genes with the motif in their promoter (497):
ABCA4, ABCB22, ABCB24, ABI5, ACP1, ACX1, ADC2, AGL102, AIG2L, ALDH5F1, ALDH7B4, ALIS5, ALMT6, APX3, ARD1, ARL2, ARLA1C, AT1G03030, AT1G03760, AT1G04540, AT1G04985, AT1G05030, AT1G05440, AT1G06620, AT1G09470,
AT1G09480, AT1G09483, AT1G10865, AT1G11230, AT1G12150, AT1G12160, AT1G12990, AT1G13000, AT1G13010, AT1G14120, AT1G14130, AT1G18310, AT1G18320, AT1G18610, AT1G20250, AT1G20490, AT1G22270, AT1G22550, AT1G24580, AT1G27330, AT1G28030, AT1G31270, AT1G31510, AT1G33100, AT1G35220,
AT1G42699, AT1G44790, AT1G47350, AT1G48430, AT1G48440, AT1G48830, AT1G48840, AT1G49330, AT1G50440, AT1G51330, AT1G52100, AT1G52347, AT1G52430, AT1G52450, AT1G52680, AT1G53635, AT1G54110, AT1G55220, AT1G55265, AT1G55525, AT1G55820, AT1G56540, AT1G57613, AT1G59950, AT1G61350,
AT1G62310, AT1G62780, AT1G62870, AT1G63420, AT1G64020, AT1G64870, AT1G65120, AT1G65170, AT1G65200, AT1G67310, AT1G67870, AT1G71080, AT1G71090, AT1G72810, AT1G75300, AT1G75620, AT1G75960, AT1G77250, AT1G77815, AT1G80530, AT2G03630, AT2G05050, AT2G07110, AT2G07310, AT2G09840,
AT2G14288, AT2G16005, AT2G17350, AT2G17360, AT2G17723, AT2G18840, AT2G22820, AT2G25830, AT2G27850, AT2G29070, AT2G29710, AT2G30615, AT2G31985, AT2G34110, AT2G36885, AT2G39240, AT2G39440, AT2G40350, AT2G40745, AT2G40910, AT2G41312, AT2G42730, AT2G42975, AT2G43535, AT2G43550,
AT2G44198, AT2G44200, AT2G44660, AT2G45590, AT2G45820, AT2G46170, AT2G46495, AT2G46535, AT2G46930, AT2G47780, AT3G03870, AT3G04330, AT3G04860, AT3G05130, AT3G05340, AT3G05460, AT3G05858, AT3G06780, AT3G07030, AT3G08990, AT3G11770, AT3G12210, AT3G12502, AT3G13525, AT3G14160,
AT3G14330, AT3G14340, AT3G15420, AT3G15430, AT3G15860, AT3G17770, AT3G21210, AT3G21805, AT3G24093, AT3G24614, AT3G24615, AT3G26450, AT3G26460, AT3G27140, AT3G27416, AT3G27420, AT3G30220, AT3G32030, AT3G42148, AT3G43148, AT3G43291, AT3G44755, AT3G45700, AT3G46170, AT3G48230,
AT3G49460, AT3G49480, AT3G52220, AT3G52230, AT3G53170, AT3G53600, AT3G53668, AT3G53670, AT3G54360, AT3G54440, AT3G55140, AT3G55900, AT3G55910, AT3G56010, AT3G56370, AT3G57460, AT3G57470, AT3G58250, AT3G58570, AT3G59020, AT3G59340, AT3G59490, AT3G59500, AT3G60320, AT3G60340,
AT3G60966, AT3G61113, AT3G61260, AT3G62450, AT3G62528, AT3G62530, AT3G63450, AT4G00872, AT4G01245, AT4G01270, AT4G02830, AT4G02900, AT4G04078, AT4G05070, AT4G05071, AT4G08073, AT4G08260, AT4G09500, AT4G11190, AT4G11521, AT4G11911, AT4G13590, AT4G13790, AT4G21300, AT4G22240,
AT4G23670, AT4G23680, AT4G24350, AT4G24370, AT4G24380, AT4G25020, AT4G25070, AT4G25280, AT4G26770, AT4G28940, AT4G30040, AT4G30240, AT4G30872, AT4G31110, AT4G32530, AT4G33150, AT4G36050, AT4G36700, AT4G36960, AT4G36980, AT4G37682, AT4G38330, AT4G38670, AT4G39550, AT5G01075,
AT5G01200, AT5G01881, AT5G02730, AT5G03000, AT5G04920, AT5G06370, AT5G06980, AT5G07590, AT5G07860, AT5G08430, AT5G08510, AT5G09995, AT5G10950, AT5G12980, AT5G15190, AT5G16090, AT5G16210, AT5G16550, AT5G16990, AT5G18220, AT5G19110, AT5G20950, AT5G22040, AT5G22540, AT5G22545,
AT5G22730, AT5G23460, AT5G24155, AT5G25100, AT5G25500, AT5G25790, AT5G25990, AT5G27889, AT5G27890, AT5G28781, AT5G33390, AT5G35604, AT5G36310, AT5G36320, AT5G36340, AT5G36350, AT5G36360, AT5G36370, AT5G36380, AT5G36390, AT5G36400, AT5G36410, AT5G36420, AT5G36430, AT5G36440,
AT5G36450, AT5G36460, AT5G36470, AT5G36480, AT5G36490, AT5G36500, AT5G36520, AT5G36540, AT5G36550, AT5G36657, AT5G36658, AT5G36659, AT5G36662, AT5G36739, AT5G37910, AT5G39090, AT5G40040, AT5G40645, AT5G40860, AT5G42290, AT5G42840, AT5G42960, AT5G44310, AT5G46170, AT5G47550,
AT5G48610, AT5G48775, AT5G50230, AT5G50880, AT5G52495, AT5G52500, AT5G53050, AT5G57310, AT5G57345, AT5G60560, AT5G61910, AT5G61920, AT5G62710, AT5G63380, AT5G64710, AT5G64880, AT5G66770, AT5G66780, AT5G67340, AT5G67460, AT5G67490, ATE1, ATG8E, ATGSTF13, AtMT4a,
BAM1, BBX30, BBX9, BETA-TIP, BGL2, BGLU5, bHLH11, BTI2, CLPP5, CML43, COPT1, COR413-PM1, Cpn60beta3, cPT4, CRL, CYCB2;3, CYCD3;2, CYCD3;3, DDB2, DEG5, DGD1, DHNAT1, DJ1D, DRM2, DWF5,
EB1B, EDR2, EPS1, ERF11, EXL4, FD4, FdC1, FDH, FER3, ftsh4, FY, G-TMT, GATL3, GGT1, GolS3, GOX3, GPAT7, GRP2, GSTU20, HAI1, HAOX2, HCF136, HMG, HPA1, HSFA2,
HY2, IGMT5, IQD5, ISU2, JAL22, KEA2, KINESIN-12B, KNAT7, LBD41, LEA18, LEA7, MAP65-2, MBD1, MBD11, MC7, MEE15, MES5, MIR861, MIRO2, MIS12, MKK10, MSRB6, MYB122, MYB34, MYC2,
NACA2, NdhL, NDPK3, NF-YC12, NHO1, NHX3, NodGS, NP3, NRPE7, NTL9, OASA1, OCT5, OVA4, PARC6, PBP1, PDK, PEX22, PFS2, PGSIP3, PHB5, PIF4, PIMT2, PnsB5, PP2-A6, PP2-B6,
PRF3, PRN, PRP40C, PSBQ-2, PUMP1, PUR7, RAD23B, RAP2.6, RD19, RLP46, ROC1, RPF1, RPL16A, RPT1A, RRA1, RVE1, SAF1, scpl16, SDH2-2, SDR5, SERAT1;1, SEX4, SFH12, SKIP16, SQS2,
ST4B, TDR1, TET2, Tic32-IVa, TIP, TPS-CIN, TPS02, TRFL5, TRM6, TRZ1, UGT71B8, UGT74B1, UGT85A2, VAB3, VDAC2, VIM4, VIM5, VSR3, VTC5, WRKY42, YUC10, ZYP1a

Family: bHLH
Product: basic helix-loop-helix (bHLH) DNA-binding superfamily protein
